DUMP biosynthesis in Thermoanaerobacterium saccharolyticum JW/SL-YS485

Class: Pyrimidine metabolism. Proteins placed by automatic annotation (unreviewed entries).

Sub-pathway: dUMP from dCTP (dUTP route)
Step 2 of 2: dUTP diphosphatase (EC 3.6.1.23). Genes: dut (Tsac_1837, I3VWE6)
  dUTP + H2O = dUMP + diphosphate + H(+) [RHEA:10248]
